Lipid A biosynthesis in Agrobacterium fabrum C58

Genome GCF_000092025.1 (Alphaproteobacteria); 9 of 9 orthologous groups present.

- LpxA, Acyl-[acyl carrier protein]--UDP-N-acetylglucosamine O-acyltransferase (COG1043; EC 2.3.1.129): ATU_RS06830 (WP_010971577.1, 271 aa)
  a (3R)-hydroxyacyl-[ACP] + UDP-N-acetyl-alpha-D-glucosamine = a UDP-3-O-[(3R)-3-hydroxyacyl]-N-acetyl-alpha-D-glucosamine + holo-[ACP]
- LpxC, UDP-3-O-acyl-N-acetylglucosamine deacetylase (COG0774; EC 3.5.1.108): ATU_RS10180 (WP_010972045.1, 318 aa)
  a UDP-3-O-[(3R)-3-hydroxyacyl]-N-acetyl-alpha-D-glucosamine + H2O = a UDP-3-O-[(3R)-3-hydroxyacyl]-alpha-D-glucosamine + acetate
- LpxD, UDP-3-O-[3-hydroxymyristoyl] glucosamine N-acyltransferase (COG1044; EC 2.3.1.191): ATU_RS06820 (WP_010971576.1, 355 aa), ATU_RS14145 (WP_197541448.1, 1329 aa)
  a UDP-3-O-[(3R)-3-hydroxyacyl]-alpha-D-glucosamine + a (3R)-hydroxyacyl-[ACP] = a UDP-2-N,3-O-bis[(3R)-3-hydroxyacyl]-alpha-D-glucosamine + holo-[ACP] + H(+)
- LpxB, Lipid A disaccharide synthetase (COG0763; EC 2.4.1.182): ATU_RS06840 (WP_010971579.1, 394 aa)
  a lipid X + a UDP-2-N,3-O-bis[(3R)-3-hydroxyacyl]-alpha-D-glucosamine = a lipid A disaccharide + UDP + H(+)
- LpxK, Tetraacyldisaccharide-1-P 4'-kinase (Lipid A 4'-kinase) (COG1663; EC 2.7.1.130): ATU_RS03435 (WP_010971079.1, 348 aa)
  a lipid A disaccharide + ATP = a lipid IVA + ADP + H(+)
- KdsA, 3-deoxy-D-manno-octulosonic acid (KDO) 8-phosphate synthase (COG2877; EC 2.5.1.55): ATU_RS07030 (WP_010971614.1, 281 aa)
  D-arabinose 5-phosphate + phosphoenolpyruvate + H2O = 3-deoxy-alpha-D-manno-2-octulosonate-8-phosphate + phosphate
- KdsB, CMP-2-keto-3-deoxyoctulosonic acid synthetase (COG1212; EC 2.7.7.38): ATU_RS00485 (WP_010970654.1, 251 aa)
  3-deoxy-alpha-D-manno-oct-2-ulosonate + CTP = CMP-3-deoxy-beta-D-manno-octulosonate + diphosphate
- KdtA, 3-deoxy-D-manno-octulosonic-acid transferase (COG1519; EC 2.4.99.12;EC 2.4.99.13): ATU_RS03425 (WP_010971077.1, 440 aa)
  a lipid IVA + CMP-3-deoxy-beta-D-manno-octulosonate = an alpha-Kdo-(2->6)-lipid IVA + CMP + H(+); an alpha-Kdo-(2->6)-lipid IVA + CMP-3-deoxy-beta-D-manno-octulosonate = an alpha-Kdo-(2->4)-alpha-Kdo-(2->6)-lipid IVA + CMP + H(+)
- LpxP, Palmitoleoyl-ACP: Kdo2-lipid-IV acyltransferase (COG1560; EC 2.3.1.242): ATU_RS07830 (WP_006316336.1, 312 aa)
  (9Z)-hexadecenoyl-[ACP] + alpha-Kdo-(2->4)-alpha-Kdo-(2->6)-lipid IVA (E. coli) = (9Z)-hexadecenoyl-(Kdo)2-lipid IVA (E. coli) + holo-[ACP]
